Organism: Sandaracinobacteroides saxicola. Proteins placed by automatic annotation (unreviewed entries).

Sub-pathway: (R)-pantoate from 3-methyl-2-oxobutanoate
Step 1 of 2: 3-methyl-2-oxobutanoate hydroxymethyltransferase (EC 2.1.2.11). Genes: panB (H3309_05560, A0A7G5IKP4)
  (6R)-5,10-methylene-5,6,7,8-tetrahydrofolate + 3-methyl-2-oxobutanoate + H2O = 2-dehydropantoate + (6S)-5,6,7,8-tetrahydrofolate [RHEA:11824]
Step 2 of 2: 2-dehydropantoate 2-reductase (EC 1.1.1.169). Genes: H3309_07410 (A0A7G5ILM9)
  (R)-pantoate + NADP(+) = 2-dehydropantoate + NADPH + H(+) [RHEA:16233]

Sub-pathway: (R)-pantothenate from (R)-pantoate and beta-alanine
Step 1 of 1: pantoate--beta-alanine ligase (AMP-forming) (EC 6.3.2.1). Genes: panC (H3309_05355, A0A7G5IKK9)
  (R)-pantoate + beta-alanine + ATP = (R)-pantothenate + AMP + diphosphate + H(+) [RHEA:10912]

Pathway: (R)-pantothenate biosynthesis (cofactor biosynthesis) in Sandaracinobacteroides saxicola.
